A KEGG organism pathway
Organism: Mycoplasma feriruminatoris (Prokaryotes > Bacteria > Mycoplasmatota > Mycoplasma)
Genes are placed on KEGG's reference pathway by orthology. The organism may not use every step.

Reaction sequence 1 (genes listed for only part of it):
1) CO2 + D-Ribulose 1,5-bisphosphate => 3-Phospho-D-glycerate. Reaction R00024. No gene is listed for this step.
2) 3-Phospho-D-glycerate => 3-Phospho-D-glyceroyl phosphate. ATP + 3-Phospho-D-glycerate <=> ADP + 3-Phospho-D-glyceroyl phosphate (R01512, EC 2.7.2.3). Catalysed by phosphoglycerate kinase: pgk (D500_00281).
3) 3-Phospho-D-glyceroyl phosphate => D-Glyceraldehyde 3-phosphate. D-Glyceraldehyde 3-phosphate + Orthophosphate + NAD+ <=> 3-Phospho-D-glyceroyl phosphate + NADH + H+ (R01061, EC 1.2.1.12). Catalysed by glyceraldehyde 3-phosphate dehydrogenase (phosphorylating): gap (D500_00280).
4) D-Glyceraldehyde 3-phosphate <=> Glycerone phosphate (R01015, EC 5.3.1.1). Catalysed by triosephosphate isomerase (TIM): tpiA (D500_00155).
5) D-Glyceraldehyde 3-phosphate + Glycerone phosphate => D-Fructose 1,6-bisphosphate. D-Fructose 1,6-bisphosphate <=> Glycerone phosphate + D-Glyceraldehyde 3-phosphate (R01068, EC 4.1.2.13). Catalysed by fructose-bisphosphate aldolase, class II: fba (D500_00126).
6) D-Fructose 1,6-bisphosphate => D-Fructose 6-phosphate. Reaction R00762. No gene is listed for this step.
7) D-Fructose 6-phosphate + D-Glyceraldehyde 3-phosphate <=> D-Erythrose 4-phosphate + D-Xylulose 5-phosphate (R01067, EC 2.2.1.1). Catalysed by transketolase: tkt (D500_00591).
8) D-Erythrose 4-phosphate + Glycerone phosphate => Sedoheptulose 1,7-bisphosphate. Sedoheptulose 1,7-bisphosphate <=> Glycerone phosphate + D-Erythrose 4-phosphate (R01829, EC 4.1.2.13). Catalysed by fructose-bisphosphate aldolase, class II: fba.
9) From the product of step 7: D-Erythrose 4-phosphate + D-Fructose 6-phosphate => Sedoheptulose 7-phosphate + D-Glyceraldehyde 3-phosphate. Reaction R08575. No gene is listed for this step.
10) From the product of step 8: Sedoheptulose 1,7-bisphosphate => Sedoheptulose 7-phosphate. Reaction R01845. No gene is listed for this step.
11) Sedoheptulose 7-phosphate + D-Glyceraldehyde 3-phosphate <=> D-Ribose 5-phosphate + D-Xylulose 5-phosphate (R01641, EC 2.2.1.1). Catalysed by transketolase: tkt.
12) D-Ribose 5-phosphate <=> D-Ribulose 5-phosphate (R01056, EC 5.3.1.6). Catalysed by ribose 5-phosphate isomerase B: rpiB (D500_00781).
13) From the product of step 11: D-Xylulose 5-phosphate => D-Ribulose 5-phosphate. D-Ribulose 5-phosphate <=> D-Xylulose 5-phosphate (R01529, EC 5.1.3.1). Catalysed by ribulose-phosphate 3-epimerase: D500_00569, rpe (D500_00639).
14) D-Ribulose 5-phosphate => D-Ribulose 1,5-bisphosphate. Reaction R01523. No gene is listed for this step.

Name of this pathway: Carbon fixation in photosynthetic organisms - Mycoplasma feriruminatoris
KEGG pathway mfer00710
Class: Metabolism > Energy metabolism
